IMP biosynthesis via de novo pathway in Mucilaginibacter terrenus

Class: Purine metabolism. Proteins placed by automatic annotation (unreviewed entries).

Sub-pathway: IMP from 5-formamido-1-(5-phospho-D-ribosyl)imidazole-4-carboxamide
Step 1 of 1: IMP cyclohydrolase (EC 3.5.4.10); phosphoribosylaminoimidazolecarboxamide formyltransferase (EC 2.1.2.3). Genes: purH (DYU05_09725, A0A3E2NXU9)
  IMP + H2O = 5-formamido-1-(5-phospho-D-ribosyl)imidazole-4-carboxamide [RHEA:18445]
  (6R)-10-formyltetrahydrofolate + 5-amino-1-(5-phospho-beta-D-ribosyl)imidazole-4-carboxamide = 5-formamido-1-(5-phospho-D-ribosyl)imidazole-4-carboxamide + (6S)-5,6,7,8-tetrahydrofolate [RHEA:22192]

Sub-pathway: N(1)-(5-phospho-D-ribosyl)glycinamide from 5-phospho-alpha-D-ribose 1-diphosphate
Step 2 of 2: phosphoribosylamine--glycine ligase (EC 6.3.4.13). Genes: purD (DYU05_13845, A0A3E2NQE9)
  5-phospho-beta-D-ribosylamine + glycine + ATP = N(1)-(5-phospho-beta-D-ribosyl)glycinamide + ADP + phosphate + H(+) [RHEA:17453]

Sub-pathway: N(2)-formyl-N(1)-(5-phospho-D-ribosyl)glycinamide from N(1)-(5-phospho-D-ribosyl)glycinamide (10-formyl THF route)
Step 1 of 1: phosphoribosylglycinamide formyltransferase 1 (EC 2.1.2.2). Genes: purN (DYU05_09775, A0A3E2NXW0)
  N(1)-(5-phospho-beta-D-ribosyl)glycinamide + (6R)-10-formyltetrahydrofolate = N(2)-formyl-N(1)-(5-phospho-beta-D-ribosyl)glycinamide + (6S)-5,6,7,8-tetrahydrofolate + H(+) [RHEA:15053]

Sub-pathway: 5-amino-1-(5-phospho-D-ribosyl)imidazole from N(2)-formyl-N(1)-(5-phospho-D-ribosyl)glycinamide
Step 1 of 2: phosphoribosylformylglycinamidine synthase (EC 6.3.5.3). Genes: purL (DYU05_04865, A0A3E2NVQ5), purS (DYU05_08040, A0A3E2NWZ5)
  N(2)-formyl-N(1)-(5-phospho-beta-D-ribosyl)glycinamide + L-glutamine + ATP + H2O = 2-formamido-N(1)-(5-O-phospho-beta-D-ribosyl)acetamidine + L-glutamate + ADP + phosphate + H(+) [RHEA:17129]
Step 1 of 2: phosphoribosylformylglycinamidine synthase (EC 6.3.5.3); glutaminase (EC 3.5.1.2). Genes: purQ (DYU05_18405, A0A3E2NLB7)
  N(2)-formyl-N(1)-(5-phospho-beta-D-ribosyl)glycinamide + L-glutamine + ATP + H2O = 2-formamido-N(1)-(5-O-phospho-beta-D-ribosyl)acetamidine + L-glutamate + ADP + phosphate + H(+) [RHEA:17129]
  L-glutamine + H2O = L-glutamate + NH4(+) [RHEA:15889]
Step 2 of 2: phosphoribosylformylglycinamidine cyclo-ligase (EC 6.3.3.1). Genes: DYU05_04905 (A0A3E2NVB2)
  2-formamido-N(1)-(5-O-phospho-beta-D-ribosyl)acetamidine + ATP = 5-amino-1-(5-phospho-beta-D-ribosyl)imidazole + ADP + phosphate + H(+) [RHEA:23032]

Sub-pathway: 5-amino-1-(5-phospho-D-ribosyl)imidazole-4-carboxylate from 5-amino-1-(5-phospho-D-ribosyl)imidazole (N5-CAIR route)
Step 1 of 2: 5-(carboxyamino)imidazole ribonucleotide synthase (EC 6.3.4.18). Genes: purK (DYU05_02800, A0A3E2NYF1)
  5-amino-1-(5-phospho-beta-D-ribosyl)imidazole + hydrogencarbonate + ATP = 5-carboxyamino-1-(5-phospho-D-ribosyl)imidazole + ADP + phosphate + 2 H(+) [RHEA:19317]
Step 2 of 2: 5-(carboxyamino)imidazole ribonucleotide mutase (EC 5.4.99.18). Genes: purE (DYU05_02795, A0A3E2NU79)
  5-carboxyamino-1-(5-phospho-D-ribosyl)imidazole + H(+) = 5-amino-1-(5-phospho-D-ribosyl)imidazole-4-carboxylate [RHEA:13193]

Sub-pathway: 5-amino-1-(5-phospho-D-ribosyl)imidazole-4-carboxamide from 5-amino-1-(5-phospho-D-ribosyl)imidazole-4-carboxylate
Step 1 of 2: phosphoribosylaminoimidazolesuccinocarboxamide synthase (EC 6.3.2.6). Genes: purC (DYU05_03595, A0A3E2NUL1)
  5-amino-1-(5-phospho-D-ribosyl)imidazole-4-carboxylate + L-aspartate + ATP = (2S)-2-[5-amino-1-(5-phospho-beta-D-ribosyl)imidazole-4-carboxamido]succinate + ADP + phosphate + 2 H(+) [RHEA:22628]
Step 2 of 2: adenylosuccinate lyase (EC 4.3.2.2). Genes: DYU05_03165 (A0A3E2NUE9)
  N(6)-(1,2-dicarboxyethyl)-AMP = fumarate + AMP [RHEA:16853]
  (2S)-2-[5-amino-1-(5-phospho-beta-D-ribosyl)imidazole-4-carboxamido]succinate = 5-amino-1-(5-phospho-beta-D-ribosyl)imidazole-4-carboxamide + fumarate [RHEA:23920]
